Peroxisome - Rhizobium jaguaris
KEGG pathway rjg04146
Organism: Rhizobium jaguaris (Prokaryotes > Bacteria > Alphaproteobacteria > Rhizobium)
The steps and any description are KEGG's general ones. This genome's genes are matched to them by orthology.
Class: Cellular Processes > Transport and catabolism

Peroxisomes are essential organelles that play a key role in redox signalling and lipid homeostasis. They contribute to many crucial metabolic processes such as fatty acid oxidation, biosynthesis of ether lipids and free radical detoxification. The biogenesis of peroxisomes starts with the early peroxins PEX3, PEX16 and PEX19 and proceeds via several steps. The import of membrane proteins into peroxisomes needs PEX19 for recognition, targeting and insertion via docking at PEX3. Matrix proteins in the cytosol are recognized by peroxisomal targeting signals (PTS) and transported to the docking complex at the peroxisomal membrane. Peroxisomes' deficiencies lead to severe and often fatal inherited peroxisomal disorders (PD). PDs are usually classified in two groups. The first group is disorders of peroxisome biogenesis which include Zellweger syndrome, and the second group is single peroxisomal enzyme deficiencies.

[Genes]
- CCGE525_03500: long-chain-fatty-acid--CoA ligase [K01897; EC 6.2.1.3]
- CCGE525_00660: NAD(+) diphosphatase [K03426; EC 3.6.1.22]
- CCGE525_11305: NADP-dependent isocitrate dehydrogenase [K00031; EC 1.1.1.42]
- CCGE525_06185: hydroxymethylglutaryl-CoA lyase [K01640; EC 4.1.3.4]
- CCGE525_07100: superoxide dismutase family protein [K04565; EC 1.15.1.1]
- CCGE525_06395: superoxide dismutase [K04564; EC 1.15.1.1]
- CCGE525_22520: superoxide dismutase [K04564; EC 1.15.1.1]
